Type III secretion system in Desulfotomaculum nigrificans CO-1-SRB

Genome GCF_000214435.1 (Clostridia); 5 of 37 orthologous groups present.

- MltE, Lytic murein transglycosylase or regulatory protein (may contain LysM/invasin domain), includes type III secretion system proteins IagB/IpgF/YsaH (COG0741): DESCA_RS05390 (WP_013809976.1, 199 aa), DESCA_RS09770 (WP_013810434.1, 209 aa)
- SctL, Flagellar biosynthesis/Type III secretion system stator protein FliH/YscL/OrgB/HrpE, SctL family (COG1317): DESCA_RS09250 (WP_013810376.1, 236 aa)
- SctN, Flagellar biosynthesis/Type III secretion system ATPase FliI/YscN/InvC/EscN, SctN family (COG1157): DESCA_RS09245 (WP_003544025.1, 443 aa)
- SctQ, Flagellar biosynthesis/Type III secretion system protein FliN/YscQ/SpaO/HrcQ, SctQ family (COG1886): DESCA_RS09115 (WP_013810361.1, 390 aa), DESCA_RS09210 (WP_003544033.1, 131 aa)
- YlqH, Type III secretion system substrate exporter, FlhB-like (COG2257): DESCA_RS01385 (WP_013809491.1, 89 aa)
Not found in this genome: FlgN (COG3418), LcrH (COG6021), LcrQ (COG6030), SctA (COG6009), SctB (COG6010), SctD (COG6011), SctE (COG5613), SctF (COG6012), SctG (COG3126), SctI (COG6013), SctJ (COG4669), SctK (COG6014), SctO (COG6015), SctP (COG6016), SctR (COG4790), SctS (COG4794), SctT (COG4791), SctU (COG4792), SctV (COG4789), SctW (COG6017), SycN (COG6023), TyeA (COG6024), YopE (COG6025), YopH (COG5599), YopM (COG4886), YopP (COG6026), YopR (COG6028), YopT (COG6029), YscB (COG6020), YscE (COG6019), YscG (COG6018), YscX (COG6022)
